A KEGG organism pathway
Organism: Pseudoclavibacter triregionum (Prokaryotes > Bacteria > Actinomycetota > Pseudoclavibacter)
The steps and any description are KEGG's general ones. This genome's genes are matched to them by orthology.

Reactions
  alpha-D-Galactose => alpha-D-Galactose 1-phosphate. ATP + alpha-D-Galactose <=> ADP + alpha-D-Galactose 1-phosphate (R01092, EC 2.7.1.6). Catalysed by galactokinase: galK (USB125703_00333).
  D-Glucose 1-phosphate <=> UDP-glucose. UTP + D-Glucose 1-phosphate <=> Diphosphate + UDP-glucose (R00289, EC 2.7.7.9). Catalysed by UTP--glucose-1-phosphate uridylyltransferase: gtaB (USB125703_00257).
  D-Glucose 1-phosphate <=> alpha-D-Glucose 6-phosphate (R00959, EC 5.4.2.2). Catalysed by phosphoglucomutase: pgm (USB125703_00820).

This pathway is Galactose metabolism - Pseudoclavibacter triregionum.
KEGG pathway psev00052
Class: Metabolism > Carbohydrate metabolism
